# Acylcarnitine 11-Methyltetracosanoylcarnitine (SMP0123800, PW125256)

Organism: Homo sapiens
Category: Metabolite Pathway / Metabolic

## Reactions among these elements
1. Malonyl-CoA => Acetyl-CoA + Carbon dioxide; enzyme: Malonyl-CoA decarboxylase, mitochondrial (MLYCD)
2. Acetyl-CoA + L-Carnitine <=> L-Acetylcarnitine + Coenzyme A; enzyme: Carnitine O-acetyltransferase (CRAT)
3. L-Acetylcarnitine + L-Carnitine => Acetyl-CoA + Coenzyme A; enzyme: Carnitine O-acetyltransferase (CRAT)
4. Acetyl-CoA => Malonyl-CoA; enzyme: Acetyl-CoA carboxylase 1 (ACACA)

## Proteins
Carnitine O-palmitoyltransferase 1, liver isoform (CPT1A, P50416); Long-chain fatty acid transport protein 1 (SLC27A1, Q6PCB7); Mitochondrial carnitine/acylcarnitine carrier protein (SLC25A20, O43772); Long-chain-fatty-acid--CoA ligase 1 (ACSL1, P33121); Acetyl-CoA carboxylase 1 (ACACA, Q13085); Malonyl-CoA decarboxylase, mitochondrial (MLYCD, O95822); Carnitine O-palmitoyltransferase 2, mitochondrial (CPT2, P23786); Carnitine O-acetyltransferase (CRAT, P43155); Transporter

## Genes in the diagram
SLC22A5

## Compounds and other labels in the diagram
Acetyl-CoA; Adenosine monophosphate; Adenosine triphosphate; Biotin; Carbon dioxide; Coenzyme A; Fatty Acids; L-Acetylcarnitine; L-Carnitine; Magnesium; Malonyl-CoA; Manganese; Pyrophosphate

## Summary
11-Methyltetracosanoylcarnitine is an acylcarnitine. The general role of acylcarnitines is to transport acyl-groups, organic acids and fatty acids, from the cytoplasm into the mitochondria so that they can be broken down to produce energy. As part of this process, 11-methyltetracosanoic acid is first transported into the cell via the long-chain fatty acid transport protein 1 (FATP1). Once inside the cell it undergoes a reaction to form an acyl-CoA derivative called 11-methyltetracosanoyl-CoA. This reaction is facilitated by the long-chain fatty-acid CoA ligase 1 protein, which adds a CoA moiety to appropriate acyl groups. Many acyl-CoA groups will then further react with other zwitterionic compounds such as carnitine (to form acylcarnitines) and amino acids (to form acyl amides). The carnitine needed to form acylcarnitines inside the cell is transported into the cell by the organic cation/carnitine transporter 2. In forming an acylcarnitine derivative, 11-methyltetracosanoyl-CoA reacts with L-carnitine to form 11-methyltetracosanoylcarnitine. This reaction is catalyzed by carnitine O-palmitoyltransferase. This enzyme resides in the mitochondrial outer membrane. While this reaction takes place, the 11-methyltetracosanoylcarnitine is moved into the mitochondrial intermembrane space. Following the reaction, the newly synthesized acylcarnitine is transported into the mitochondrial matrix by a mitochondrial carnitine/acylcarnitine carrier protein found in the mitochondrial inner membrane. Once in the matrix, 11-methyltetracosanoylcarnitine can react with the carnitine O-palmitoyltransferase 2 enzyme found in the mitochondrial inner membrane to once again form 11-methyltetracosanoyl-CoA and L-carnitine. 11-Methyltetracosanoyl-CoA then enters into the mitochondrial beta-oxidation pathway to form aceytl-CoA. Acetyl-CoA can go on to enter the TCA cycle, or it can react with L-carnitine to form L-acetylcarnitine in a reaction catalyzed by Carnitine O-acetyltransferase. This reaction can occur in both directions, and L-acetylcarnitine and CoA can react to form acetyl-CoA and L-carnitine in certain circumstances. Finally, acetyl-CoA in the cytosol can be catalyzed by acetyl-CoA carboxylase 1 to form malonyl-CoA, which inhibits the action of carnitine O-palmitoyltransferase 1, thereby preventing 11-methyltetracosanoylcarnitine from forming and thereby preventing it from being transported into the mitochondria.

## References
PMID 1607358, PMID 8584017, PMID 14702039, PMID 12189492, PMID 7892212